A KEGG organism pathway
Organism: Allobranchiibius sp. GilTou73 (Prokaryotes > Bacteria > Actinomycetota > Allobranchiibius)
Derived from the reference map by orthology, which does not show that the pathway is active here.

[Genes]
- LVQ62_13370: anthranilate synthase component I [K01657; EC 4.1.3.27]
- LVQ62_10560: 3-deoxy-7-phosphoheptulonate synthase class II [K01626; EC 2.5.1.54]
- LVQ62_13390: response regulator transcription factor [K07667]
- LVQ62_12300: glutamate decarboxylase [K01580; EC 4.1.1.15]
- LVQ62_13275: branched-chain amino acid ABC transporter substrate-binding protein [K01999]
- LVQ62_13270: branched-chain amino acid ABC transporter permease [K01997]
- LVQ62_13265: branched-chain amino acid ABC transporter permease [K01998]
- LVQ62_13260: ABC transporter ATP-binding protein [K01995]
- LVQ62_13255: ABC transporter ATP-binding protein [K01996]
- LVQ62_00795: N-acyl homoserine lactonase family protein [K13075; EC 3.1.1.81]
- LVQ62_13030: MBL fold metallo-hydrolase [K13075; EC 3.1.1.81]
- LVQ62_00350: long-chain fatty acid--CoA ligase [K01897; EC 6.2.1.3]
- LVQ62_12805: long-chain fatty acid--CoA ligase [K01897; EC 6.2.1.3]
- LVQ62_15030: long-chain fatty acid--CoA ligase [K01897; EC 6.2.1.3]
- LVQ62_01470: Crp/Fnr family transcriptional regulator [K10914]
- ribD (LVQ62_13490): bifunctional diaminohydroxyphosphoribosylaminopyrimidine deaminase/5-amino-6-(5-phosphoribosylamino)uracil reductase RibD [K11752; EC 3.5.4.26, 1.1.1.193]
- LVQ62_11465: ABC transporter ATP-binding protein [K15583]
- LVQ62_11150: ABC transporter substrate-binding protein [K02035]
- LVQ62_11450: ABC transporter substrate-binding protein [K02035]
- LVQ62_13650: ABC transporter substrate-binding protein [K02035]
- LVQ62_11155: ABC transporter permease [K02033]
- LVQ62_11455: ABC transporter permease [K02033]
- LVQ62_13645: ABC transporter permease [K02033]
- LVQ62_11160: dipeptide/oligopeptide/nickel ABC transporter permease/ATP-binding protein [K02031]
- LVQ62_11460: ABC transporter permease [K02034]
- LVQ62_13655: ABC transporter permease [K02034]
- LVQ62_13640: ABC transporter ATP-binding protein [K02031]
- LVQ62_11165: ABC transporter ATP-binding protein [K02032]
- LVQ62_11470: ABC transporter ATP-binding protein [K02032]
- LVQ62_13635: dipeptide ABC transporter ATP-binding protein [K02032]
- yidC (LVQ62_04080): membrane protein insertase YidC [K03217]
- secE (LVQ62_07005): preprotein translocase subunit SecE [K03073]
- secG (LVQ62_11985): preprotein translocase subunit SecG [K03075]
- secY (LVQ62_07315): preprotein translocase subunit SecY [K03076]
- LVQ62_13170: preprotein translocase subunit YajC [K03210]
- secA (LVQ62_16095): preprotein translocase subunit SecA [K03070; EC 7.4.2.8]
- ftsY (LVQ62_15675): signal recognition particle-docking protein FtsY [K03110]
- ffh (LVQ62_15555): signal recognition particle protein [K03106; EC 3.6.5.4]

Name of this pathway: Quorum sensing - Allobranchiibius sp. GilTou73
KEGG pathway alx02024
Class: Cellular Processes > Cellular community - prokaryotes
